Vitamin B6 metabolism in unclassified Ruminococcaceae (metagenomic species pangenome msp_0678)
Subsystem of Gut microbiome atlas model msp_0678, a genome-scale metabolic model of unclassified Ruminococcaceae (metagenomic species pangenome msp_0678). It holds 5 reactions.
The model file names no subsystems; reactions are grouped by the subsystem or pathway that their identifiers have in BiGG, VMH, KEGG or MetaCyc, so a group may be only a fragment of its pathway.

1. ATP:pyridoxal 5'-phosphotransferase (rxn00124), EC 2.7.1.35
   ATP + Pyridoxal => ADP + Pyridoxal phosphate  (cytosol)

2. ATP:pyridoxal 5'-phosphotransferase (rxn01396), EC 2.7.1.35
   ATP + Pyridoxol => ADP + Pyridoxine phosphate  (cytosol)

3. ATP:pyridoxal 5'-phosphotransferase (rxn01807), EC 2.7.1.35
   ATP + PM => ADP + Pyridoxamine phosphate  (cytosol)

4. NAD-dependent threonine 4-phosphate dehydrogenase (rxn03951), EC 1.1.1.262
   NAD + 4-(Phosphonooxy)-threonine <=> NADH + H+ + 2-Amino-3-oxo-4-phosphonooxybutyrate  (cytosol)

5. rxn05116
   H+ + 2-Amino-3-oxo-4-phosphonooxybutyrate => CO2 + 3-Amino-2-oxopropyl phosphate  (cytosol)